A KEGG organism pathway
Organism: Salegentibacter mishustinae (Prokaryotes > Bacteria > Bacteroidota > Salegentibacter)
The steps and any description are KEGG's general ones. This genome's genes are matched to them by orthology.

Reactions
- Daidzin => Daidzein. Daidzin + H2O <=> Daidzein + beta-D-Glucose (R13051, EC 3.2.1.21). Catalysed by beta-glucosidase: bglX (LDL76_08525).
- Genistin => Genistein. Genistin + H2O <=> Genistein + beta-D-Glucose (R13052, EC 3.2.1.21). Catalysed by beta-glucosidase: bglX.
- Isoquercitrin => Quercetin. Isoquercitrin + H2O <=> Quercetin + beta-D-Glucose (R13065, EC 3.2.1.21). Catalysed by beta-glucosidase: bglX.
- Naringenin 7-O-beta-D-glucoside => Naringenin. Naringenin 7-O-beta-D-glucoside + H2O <=> Naringenin + beta-D-Glucose (R13081, EC 3.2.1.21). Catalysed by beta-glucosidase: bglX.

The pathway described above: Degradation of flavonoids - Salegentibacter mishustinae
KEGG pathway smis00946
Class: Metabolism > Biosynthesis of other secondary metabolites
